L-lysine biosynthesis via DAP pathway in Novilysobacter ciconiae

Class: Amino-acid biosynthesis. Proteins placed by automatic annotation (unreviewed entries).

Sub-pathway: (S)-tetrahydrodipicolinate from L-aspartate
Step 1 of 4: aspartate kinase (EC 2.7.2.4); homoserine dehydrogenase (EC 1.1.1.3). Genes: thrA (INQ41_02835, A0A7S6UGS2)
  L-aspartate + ATP = 4-phospho-L-aspartate + ADP [RHEA:23776]
  L-homoserine + NADP(+) = L-aspartate 4-semialdehyde + NADPH + H(+) [RHEA:15761]
  L-homoserine + NAD(+) = L-aspartate 4-semialdehyde + NADH + H(+) [RHEA:15757]
Step 2 of 4: aspartate-semialdehyde dehydrogenase (EC 1.2.1.11). Genes: asd (INQ41_08545, A0A7S6ZRH8)
  L-aspartate 4-semialdehyde + phosphate + NADP(+) = 4-phospho-L-aspartate + NADPH + H(+) [RHEA:24284]
Step 3 of 4: 4-hydroxy-tetrahydrodipicolinate synthase (EC 4.3.3.7). Genes: dapA (INQ41_08775, A0A7S6UEH4)
  L-aspartate 4-semialdehyde + pyruvate = (2S,4S)-4-hydroxy-2,3,4,5-tetrahydrodipicolinate + H2O + H(+) [RHEA:34171]
Step 4 of 4: 4-hydroxy-tetrahydrodipicolinate reductase (EC 1.17.1.8). Genes: dapB (INQ41_07645, A0A7S6ZRC6)
  (S)-2,3,4,5-tetrahydrodipicolinate + NAD(+) + H2O = (2S,4S)-4-hydroxy-2,3,4,5-tetrahydrodipicolinate + NADH + H(+) [RHEA:35323]
  (S)-2,3,4,5-tetrahydrodipicolinate + NADP(+) + H2O = (2S,4S)-4-hydroxy-2,3,4,5-tetrahydrodipicolinate + NADPH + H(+) [RHEA:35331]

Sub-pathway: LL-2,6-diaminopimelate from (S)-tetrahydrodipicolinate (succinylase route)
Step 1 of 3: 2,3,4,5-tetrahydropyridine-2,6-dicarboxylate N-succinyltransferase (EC 2.3.1.117). Genes: dapD (INQ41_09295, A0A7S6ZRU7)
  (S)-2,3,4,5-tetrahydrodipicolinate + succinyl-CoA + H2O = (S)-2-succinylamino-6-oxoheptanedioate + CoA [RHEA:17325]
Step 3 of 3: succinyl-diaminopimelate desuccinylase (EC 3.5.1.18). Genes: dapE (INQ41_09285, A0A7S6UEK4)
  N-succinyl-(2S,6S)-2,6-diaminopimelate + H2O = (2S,6S)-2,6-diaminopimelate + succinate [RHEA:22608]

Sub-pathway: DL-2,6-diaminopimelate from LL-2,6-diaminopimelate
Step 1 of 1: diaminopimelate epimerase (EC 5.1.1.7). Genes: dapF (INQ41_12160, A0A7S6UFJ0)
  (2S,6S)-2,6-diaminopimelate = meso-2,6-diaminopimelate [RHEA:15393]

Not placed at a step:
Other members. Genes: INQ41_04405 (A0A7S6ZTC0)
